Protein biosynthesis > organelle machinery > mitochondrial ribosome > large ribosomal subunit proteome > component mtRPL22
Oropetium thomaeum, MapMan bin assignment (PLAZA 5.0)

Identifier: 17.7.1.1.21
Parent bin: Protein biosynthesis > organelle machinery > mitochondrial ribosome > large ribosomal subunit proteome

Genes assigned to this bin (1):
- Ot_Chr3_g06881
